One subsystem of EMBL GEMs Acidithiobacillus thiooxidans ATCC 19377, a genome-scale metabolic model of Acidithiobacillus thiooxidans ATCC 19377: 3 reactions and 5 genes.
The model file names no subsystems; reactions are grouped by the subsystem or pathway that their identifiers have in BiGG, VMH, KEGG or MetaCyc, so a group may be only a fragment of its pathway.

1. Glycerol-3-phosphate dehydrogenase (FAD), EC 1.1.99.5
   FAD + Glycerol 3-phosphate => Dihydroxyacetone phosphate + FADH2  (cytosol)
   Genes: WP_010640978.1

2. Inositol 2-dehydrogenase, EC 1.1.1.18
   Myo-Inositol + NAD+ => H+ + NADH + 2-Inosose  (cytosol)
   Genes: WP_010638663.1

3. Ribulose-bisphosphate carboxylase, EC 4.1.1.39
   CO2 + H2O + D-Ribulose 1,5-bisphosphate => 2 3-Phospho-D-glycerate + 2 H+  (cytosol)
   Genes: GCD22_RS15645 [WP_010637025_1] or (GCD22_RS13110 [WP_010637867_1] and GCD22_RS13105 [WP_010637868_1])

Genes: WP_010640978.1, WP_010638663.1, GCD22_RS15645, GCD22_RS13110, GCD22_RS13105

Subsystem: Central Metabolism